Glutathione metabolism in Coprococcus comes ERR1022382
Subsystem of AGORA2 Coprococcus comes ERR1022382, a genome-scale metabolic model of Coprococcus comes ERR1022382, version 2.01. It holds 4 reactions and 6 genes.

1. Alanyl Aminopeptidase (Cys-Gly) (AMPTASECG), EC 3.4.11.1, 3.4.11.2, 3.4.11.23, 3.4.13.-, 3.4.13.18
   L-cysteinylglycine + H2O → L-cysteine + Glycine  (cytosol)
   Genes: (ERR1022382.contigs.RAST.CDS.1084 or ERR1022382.contigs.RAST.CDS.884) or (ERR1022382.contigs.RAST.CDS.1267 or ERR1022382.contigs.RAST.CDS.3232 or ERR1022382.contigs.RAST.CDS.2254) or ERR1022382.contigs.RAST.CDS.948
   Rhea 28786; KEGG R00899; MetaNetX MNXR95828

2. Gamma-Glutamylcysteine Synthetase (GLUCYS), EC 6.3.2.2
   ATP + L-cysteine + L-glutamate → ADP + gamma-L-Glutamyl-L-cysteine + H+ + phosphate  (cytosol)
   Rhea 13288; KEGG R00894; MetaNetX MNXR100074

3. Glutathione Synthetase (GTHS), EC 6.3.2.3
   ATP + gamma-L-Glutamyl-L-cysteine + Glycine → ADP + Reduced glutathione + H+ + phosphate  (cytosol)
   Rhea 13560; KEGG R00497; MetaNetX MNXR100450

4. Gamma-glutamyltransferase (GGTA), EC 2.3.2.2
   L-cysteinylglycine + L-glutamate → Reduced glutathione + H2O  (cytosol)
   MetaNetX MNXR31648

Genes: ERR1022382.contigs.RAST.CDS.1084, ERR1022382.contigs.RAST.CDS.884, ERR1022382.contigs.RAST.CDS.1267, ERR1022382.contigs.RAST.CDS.3232, ERR1022382.contigs.RAST.CDS.2254, ERR1022382.contigs.RAST.CDS.948